Oxidative phosphorylation in Methylovulum psychrotolerans

Class: Energy metabolism. Proteins placed by automatic annotation (unreviewed entries).

Member: cytochrome-c oxidase (EC 7.1.1.9). Genes: ctaD (AADEFJLK_01338, A0A1Z4BTJ2)
  4 Fe(II)-[cytochrome c] + O2 + 8 H(+)(in) = 4 Fe(III)-[cytochrome c] + 2 H2O + 4 H(+)(out) [RHEA:11436]
